Protein biosynthesis > aminoacyl-tRNA synthetase activities > glutamate-tRNA ligase
Magnolia biondii, MapMan bin assignment (PLAZA 5.0)

Identifier: 17.2.7
Parent bin: Protein biosynthesis > aminoacyl-tRNA synthetase activities

Genes assigned to this bin (2):
- MBI01_g28404_MAGBIO
- MBI18_g03866_MAGBIO
